Hexose metabolism in Eutrema salsugineum

Class: Carbohydrate metabolism. Proteins placed by automatic annotation (unreviewed entries).

Member: aldose 1-epimerase (EC 5.1.3.3). Genes: EUTSA_v10010502mg (V4LTG7), EUTSA_v10021070mg (V4M716)
  alpha-D-glucose = beta-D-glucose [RHEA:10264]
Member: hexokinase (EC 2.7.1.1). Genes: EUTSA_v10001968mg (V4NUC5)
  a D-hexose + ATP = a D-hexose 6-phosphate + ADP + H(+) [RHEA:22740]
  D-fructose + ATP = D-fructose 6-phosphate + ADP + H(+) [RHEA:16125]
Other members. Genes: EUTSA_v10011415mg (V4JY48), EUTSA_v10011426mg (V4KTW3), EUTSA_v10020562mg (V4M6C1), EUTSA_v10027262mg (V4MA92)
